Organism: Thermodesulfovibrio aggregans. Proteins placed by automatic annotation (unreviewed entries).

Sub-pathway: ADP-L-glycero-beta-D-manno-heptose from D-glycero-beta-D-manno-heptose 7-phosphate
Step 4 of 4: ADP-glyceromanno-heptose 6-epimerase (EC 5.1.3.20). Genes: hldD (TAGGR_2103, A0A0U9HQB2)
  ADP-D-glycero-beta-D-manno-heptose = ADP-L-glycero-beta-D-manno-heptose [RHEA:17577]

Pathway: ADP-L-glycero-beta-D-manno-heptose biosynthesis (nucleotide-sugar biosynthesis) in Thermodesulfovibrio aggregans.
